Organism: Anabaena cylindrica PCC 7122, genome GCF_000317695.1 (Cyanobacteriota); 14 of 15 orthologous groups of one pathway present.

- NuoB, NADH:ubiquinone oxidoreductase 20 kD subunit (chain B) or related Fe-S oxidoreductase (COG0377; EC 7.1.1.2): ANACY_RS09695 (WP_015214105.1, 244 aa)
  a ubiquinone + NADH + 5 H(+)(in) = a ubiquinol + NAD(+) + 4 H(+)(out)
- NuoD, NADH:ubiquinone oxidoreductase 49 kD subunit (chain D) (COG0649; EC 7.1.1.2): ANACY_RS04400 (WP_015213122.1, 394 aa)
  a ubiquinone + NADH + 5 H(+)(in) = a ubiquinol + NAD(+) + 4 H(+)(out)
- NuoK, NADH:ubiquinone oxidoreductase subunit 11 or 4L (chain K) (COG0713; EC 7.1.1.2): ANACY_RS02520 (WP_015212764.1, 101 aa)
  a ubiquinone + NADH + 5 H(+)(in) = a ubiquinol + NAD(+) + 4 H(+)(out)
- NuoA, NADH:ubiquinone oxidoreductase subunit 3 (chain A) (COG0838; EC 7.1.1.2): ANACY_RS09700 (WP_015214106.1, 120 aa)
  a ubiquinone + NADH + 5 H(+)(in) = a ubiquinol + NAD(+) + 4 H(+)(out)
- NuoJ, NADH:ubiquinone oxidoreductase subunit 6 (chain J) (COG0839; EC 7.1.1.2): ANACY_RS02515 (WP_015212763.1, 203 aa)
  a ubiquinone + NADH + 5 H(+)(in) = a ubiquinol + NAD(+) + 4 H(+)(out)
- NuoC, NADH:ubiquinone oxidoreductase 27 kD subunit (chain C) (COG0852; EC 7.1.1.2): ANACY_RS09690 (WP_015214104.1, 175 aa)
  a ubiquinone + NADH + 5 H(+)(in) = a ubiquinol + NAD(+) + 4 H(+)(out)
- NuoH, NADH:ubiquinone oxidoreductase subunit 1 (chain H) (COG1005; EC 7.1.1.2): ANACY_RS02505 (WP_015212761.1, 372 aa)
  a ubiquinone + NADH + 5 H(+)(in) = a ubiquinol + NAD(+) + 4 H(+)(out)
- NuoN, NADH:ubiquinone oxidoreductase subunit 2 (chain N) (COG1007; EC 7.1.1.2): ANACY_RS23780 (WP_015216778.1, 518 aa)
  a ubiquinone + NADH + 5 H(+)(in) = a ubiquinol + NAD(+) + 4 H(+)(out)
- NuoM, NADH:ubiquinone oxidoreductase subunit 4 (chain M) (COG1008; EC 7.1.1.2): ANACY_RS02400 (WP_042464483.1, 499 aa), ANACY_RS13905 (WP_171815825.1, 522 aa), ANACY_RS19915 (WP_015216014.1, 555 aa), ANACY_RS19945 (WP_015216021.1, 534 aa), ANACY_RS22365 (WP_015216497.1, 500 aa)
  a ubiquinone + NADH + 5 H(+)(in) = a ubiquinol + NAD(+) + 4 H(+)(out)
- NuoL, Membrane H+-translocase/NADH:ubiquinone oxidoreductase subunit 5 (chain L)/Multisubunit Na+/H+ antiporter, MnhA subunit (COG1009; EC 7.1.1.2): ANACY_RS02395 (WP_015212740.1, 618 aa), ANACY_RS13785 (WP_015214847.1, 693 aa), ANACY_RS22355 (WP_015216495.1, 619 aa)
  a ubiquinone + NADH + 5 H(+)(in) = a ubiquinol + NAD(+) + 4 H(+)(out)
- NuoG, NADH dehydrogenase/NADH:ubiquinone oxidoreductase 75 kD subunit (chain G) (COG1034; EC 7.1.1.2): ANACY_RS21035 (WP_015216236.1, 238 aa)
  a ubiquinone + NADH + 5 H(+)(in) = a ubiquinol + NAD(+) + 4 H(+)(out)
- NuoI, Formate hydrogenlyase subunit 6/NADH:ubiquinone oxidoreductase 23 kD subunit (chain I) (COG1143; EC 7.1.1.2): ANACY_RS01830 (WP_015212629.1, 75 aa), ANACY_RS02510 (WP_015212762.1, 194 aa), ANACY_RS18455 (WP_015215736.1, 134 aa)
  a ubiquinone + NADH + 5 H(+)(in) = a ubiquinol + NAD(+) + 4 H(+)(out)
- NuoF, NADH:ubiquinone oxidoreductase, NADH-binding 51 kD subunit (chain F) (COG1894; EC 7.1.1.2): ANACY_RS21040 (WP_015216237.1, 533 aa)
  a ubiquinone + NADH + 5 H(+)(in) = a ubiquinol + NAD(+) + 4 H(+)(out)
- NuoE, NADH:ubiquinone oxidoreductase 24 kD subunit (chain E) (COG1905; EC 7.1.1.2): ANACY_RS01070 (WP_015212484.1, 185 aa), ANACY_RS13325 (WP_015214759.1, 221 aa), ANACY_RS21040 (WP_015216237.1, 533 aa), ANACY_RS21045 (WP_015216238.1, 171 aa)
  a ubiquinone + NADH + 5 H(+)(in) = a ubiquinol + NAD(+) + 4 H(+)(out)
Not found in this genome: NDUFA12 (COG3761)

Pathway or system: NADH dehydrogenase.
